External stimuli response > gravity > sensing and signalling > transcription factor (SHR)
Coffea canephora, MapMan bin assignment (PLAZA 5.0)

Identifier: 26.3.1.4
Parent bin: External stimuli response > gravity > sensing and signalling

Genes assigned to this bin (2):
- Cc07_g07090
- Cc03_g12280
